# Protein biosynthesis > organelle machinery > mitochondrial ribosome > large ribosomal subunit proteome > component mtRPL10 or psRPL10

Organism: Oryza sativa ssp. japonica
Source: MapMan bin assignment (PLAZA 5.0)

Genes assigned to this bin (2):
- LOC4332466 (large ribosomal subunit protein uL10c)
- LOC4337653 (large ribosomal subunit protein uL10c)

Identifier: 17.7.1.1.10
Parent bin: Protein biosynthesis > organelle machinery > mitochondrial ribosome > large ribosomal subunit proteome
